# Glycolysis / Gluconeogenesis - Corticium candelabrum
KEGG pathway cclm00010
Organism: Corticium candelabrum (Eukaryotes > Animals > other Metazoa > Poriferans)
The steps and any description are KEGG's general ones. This genome's genes are matched to them by orthology.
Only part of this genome's gene assignments is listed here.
Class: Metabolism > Carbohydrate metabolism

Gluconeogenesis, oxaloacetate => fructose-6P (module M00003, complete in this genome)
Step 1: Oxaloacetate => Phosphoenolpyruvate. GTP + Oxaloacetate <=> GDP + Phosphoenolpyruvate + CO2 (R00431, EC 4.1.1.32). Catalysed by phosphoenolpyruvate carboxykinase (GTP): 134178791. Alternatively: ITP + Oxaloacetate <=> IDP + Phosphoenolpyruvate + CO2 (R00726, EC 4.1.1.32). Catalysed by phosphoenolpyruvate carboxykinase (GTP): 134178791.
Step 2: Phosphoenolpyruvate <=> 2-Phospho-D-glycerate. 2-Phospho-D-glycerate <=> Phosphoenolpyruvate + H2O (R00658, EC 4.2.1.11). Catalysed by enolase 4: 134178613.
Step 3: 2-Phospho-D-glycerate <=> 3-Phospho-D-glycerate (R01518, EC 5.4.2.11). Catalysed by 2,3-bisphosphoglycerate-dependent phosphoglycerate mutase: 134179348.
Step 4: 3-Phospho-D-glycerate <=> 3-Phospho-D-glyceroyl phosphate. ATP + 3-Phospho-D-glycerate <=> ADP + 3-Phospho-D-glyceroyl phosphate (R01512, EC 2.7.2.3). Catalysed by phosphoglycerate kinase: 134189414.
Step 5: 3-Phospho-D-glyceroyl phosphate <=> D-Glyceraldehyde 3-phosphate. D-Glyceraldehyde 3-phosphate + Orthophosphate + NAD+ <=> 3-Phospho-D-glyceroyl phosphate + NADH + H+ (R01061, EC 1.2.1.12). Catalysed by glyceraldehyde 3-phosphate dehydrogenase (phosphorylating): 134181930.
Step 6: D-Glyceraldehyde 3-phosphate <=> Glycerone phosphate (R01015, EC 5.3.1.1). Catalysed by triosephosphate isomerase (TIM): 134182024.
Step 7: Glycerone phosphate + D-Glyceraldehyde 3-phosphate <=> D-Fructose 1,6-bisphosphate. D-Fructose 1,6-bisphosphate <=> Glycerone phosphate + D-Glyceraldehyde 3-phosphate (R01068, EC 4.1.2.13). Catalysed by fructose-bisphosphate aldolase, class I: 134191911.
Step 8: D-Fructose 1,6-bisphosphate => D-Fructose 6-phosphate. D-Fructose 1,6-bisphosphate + H2O <=> D-Fructose 6-phosphate + Orthophosphate (R00762, EC 3.1.3.11). Catalysed by fructose-1,6-bisphosphatase I: 134191841.

Glycolysis (Embden-Meyerhof pathway), glucose => pyruvate (module M00001, complete in this genome)
Step 1: alpha-D-Glucose => alpha-D-Glucose 6-phosphate. ATP + alpha-D-Glucose <=> ADP + alpha-D-Glucose 6-phosphate (R01786, EC 2.7.1.1). Catalysed by hexokinase: 134187997.
Step 2: alpha-D-Glucose 6-phosphate <=> D-Fructose 6-phosphate (R13199, EC 5.3.1.9). Catalysed by glucose-6-phosphate isomerase: 134189434.
Step 3: D-Fructose 6-phosphate => D-Fructose 1,6-bisphosphate. Reaction R00756 or R05805.
Step 4: D-Fructose 1,6-bisphosphate <=> Glycerone phosphate + D-Glyceraldehyde 3-phosphate. Reaction R01068 (134191911), as in step 7 of module M00003.
Step 5: Glycerone phosphate <=> D-Glyceraldehyde 3-phosphate. Reaction R01015 (134182024), as in step 6 of module M00003.
Step 6: D-Glyceraldehyde 3-phosphate <=> 3-Phospho-D-glyceroyl phosphate. Reaction R01061 (134181930), as in step 5 of module M00003.
Step 7: 3-Phospho-D-glyceroyl phosphate <=> 3-Phospho-D-glycerate. Reaction R01512 (134189414), as in step 4 of module M00003.
Step 8: 3-Phospho-D-glycerate <=> 2-Phospho-D-glycerate. Reaction R01518 (134179348), as in step 3 of module M00003.
Step 9: 2-Phospho-D-glycerate <=> Phosphoenolpyruvate. Reaction R00658 (134178613), as in step 2 of module M00003.
Step 10: Phosphoenolpyruvate => Pyruvate. ATP + Pyruvate <=> ADP + Phosphoenolpyruvate (R00200, EC 2.7.1.40). Catalysed by pyruvate kinase: 134187561.

Pyruvate oxidation, pyruvate => acetyl-CoA (module M00307, complete in this genome)
Step 1: Pyruvate + Thiamin diphosphate => 2-(alpha-Hydroxyethyl)thiamine diphosphate. Pyruvate + Thiamin diphosphate <=> 2-(alpha-Hydroxyethyl)thiamine diphosphate + CO2 (R00014, EC 1.2.4.1). Catalysed by pyruvate dehydrogenase E1 component subunit alpha: 134186290; pyruvate dehydrogenase E1 component subunit beta: 134197083.
Step 2: 2-(alpha-Hydroxyethyl)thiamine diphosphate + Enzyme N6-(lipoyl)lysine <=> [Dihydrolipoyllysine-residue acetyltransferase] S-acetyldihydrolipoyllysine + Thiamin diphosphate (R03270, EC 1.2.4.1). Catalysed by pyruvate dehydrogenase E1 component subunit alpha: 134186290; pyruvate dehydrogenase E1 component subunit beta: 134197083.
Step 3: [Dihydrolipoyllysine-residue acetyltransferase] S-acetyldihydrolipoyllysine <=> Acetyl-CoA + Enzyme N6-(dihydrolipoyl)lysine. Acetyl-CoA + Enzyme N6-(dihydrolipoyl)lysine <=> CoA + [Dihydrolipoyllysine-residue acetyltransferase] S-acetyldihydrolipoyllysine (R02569, EC 2.3.1.12). Catalysed by pyruvate dehydrogenase E2 component (dihydrolipoyllysine-residue acetyltransferase): 134195295.
* Alternative to steps 1-3: Pyruvate => Acetyl-CoA. Pyruvate + CoA + NAD+ <=> Acetyl-CoA + CO2 + NADH + H+ (R00209, EC 1.2.1.104). Catalysed by pyruvate dehydrogenase E1 component subunit alpha: 134186290; pyruvate dehydrogenase E1 component subunit beta: 134197083; dihydrolipoyl dehydrogenase: 134195389; pyruvate dehydrogenase E2 component (dihydrolipoyllysine-residue acetyltransferase): 134195295.
Step 4: Enzyme N6-(dihydrolipoyl)lysine <=> Enzyme N6-(lipoyl)lysine. Enzyme N6-(dihydrolipoyl)lysine + NAD+ <=> Enzyme N6-(lipoyl)lysine + NADH + H+ (R07618, EC 1.8.1.4). Catalysed by dihydrolipoyl dehydrogenase: 134195389.

Further reactions
* alpha-D-Glucose <=> beta-D-Glucose (R01602, EC 5.1.3.3). Catalysed by aldose 1-epimerase: 134180318.
* beta-D-Glucose => beta-D-Glucose 6-phosphate. ATP + beta-D-Glucose <=> ADP + beta-D-Glucose 6-phosphate (R01600, EC 2.7.1.1). Catalysed by hexokinase: 134187997.
* alpha-D-Glucose 6-phosphate <=> beta-D-Glucose 6-phosphate (R02739, EC 5.3.1.9). Catalysed by glucose-6-phosphate isomerase: 134189434.
* alpha-D-Glucose 6-phosphate <=> beta-D-Fructose 6-phosphate (R02740, EC 5.3.1.9). Catalysed by glucose-6-phosphate isomerase: 134189434.
* Acetaldehyde <=> Acetate. Acetaldehyde + NAD+ + H2O <=> Acetate + NADH + H+ (R00710, EC 1.2.1.3). Catalysed by aldehyde dehydrogenase family 9 member A1: 134191072; aldehyde dehydrogenase family 7 member A1: 134191856.
* Ethanol <=> Acetaldehyde. Ethanol + NADP+ <=> Acetaldehyde + NADPH + H+ (R00746, EC 1.1.1.2). Catalysed by alcohol dehydrogenase (NADP+): 134186660.
* Ethanol <=> Acetaldehyde. Ethanol + NAD+ <=> Acetaldehyde + NADH + H+ (R00754, EC 1.1.1.1). Catalysed by S-(hydroxymethyl)glutathione dehydrogenase / alcohol dehydrogenase: 134176617.
* D-Glucose 1-phosphate <=> alpha-D-Glucose 6-phosphate (R00959, EC 5.4.2.2). Catalysed by phosphoglucomutase: 134185722; phosphoglucomutase / phosphopentomutase: 134190424.

Modules complete in this genome
* Glycolysis, core module involving three-carbon compounds (M00002)
* Gluconeogenesis, oxaloacetate => fructose-6P (M00003)
* Glycolysis (Embden-Meyerhof pathway), glucose => pyruvate (M00001)
* Pyruvate oxidation, pyruvate => acetyl-CoA (M00307)
